One subsystem of EMBL GEMs Erythrobacter nanhaisediminis CGMCC 1 7715, a genome-scale metabolic model of Erythrobacter nanhaisediminis CGMCC 1 7715: 3 reactions and 2 genes.
The model file names no subsystems; reactions are grouped by the subsystem or pathway that their identifiers have in BiGG, VMH, KEGG or MetaCyc, so a group may be only a fragment of its pathway.

reaction | equation | compartment | EC | gene rule | PMID
L-2,3,4,5-tetrahydrodipicolinate N2-acetyltransferase | Acetyl-CoA + H2O + 2,3,4,5-Tetrahydrodipicolinate -> CoA + N-Acetyl-L-2-amino-6-oxopimelate | cytosol | 2.3.1.89 | WP_090483121.1 | -
E N-acetyl-L,L-diaminopimelate aminotransferase | L-Glutamate + N-Acetyl-L-2-amino-6-oxopimelate <-> 2-Oxoglutarate + N6-Acetyl-LL-2,6-diaminoheptanedioate | cytosol | 2.6.1.- | WP_090477295.1 | -
N-acetyl-L,L-diaminopimelate deacetylase | H2O + N6-Acetyl-LL-2,6-diaminoheptanedioate <-> LL-2,6-Diaminoheptanedioate + Acetate | cytosol | 3.5.1.47 | - | -

Subsystem: Lysine biosynthesis